Lysine metabolism in Novispirillum itersonii subsp itersonii ATCC 12639
Subsystem of EMBL GEMs Novispirillum itersonii subsp itersonii ATCC 12639, a genome-scale metabolic model of Novispirillum itersonii subsp itersonii ATCC 12639. It holds 16 reactions and 8 genes.
The model file names no subsystems; reactions are grouped by the subsystem or pathway that their identifiers have in BiGG, VMH, KEGG or MetaCyc, so a group may be only a fragment of its pathway.

reaction | equation | compartment | EC | gene rule | PMID
Lysine oxygenase | L-Lysine + O2 => CO2 + H+ + H2O + 5-Aminopentanamide | cytosol | 1.13.12.2 | - | -
APENTAMAH | H2O + 5-Aminopentanamide => 5-Aminopentanoate + Ammonia | cytosol | 3.5.1.30 | - | -
5-aminopentanoate:2-oxoglutarate aminotransferase | 2-Oxoglutarate + 5-Aminopentanoate <=> L-Glutamate + 5-Oxopentanoate | cytosol | 2.6.1.48 | WP_019647030.1 | -
2 aminoadipate transaminase | L-Glutamate + 2 Oxoadipate <=> 2-Oxoglutarate + L 2 Aminoadipate | cytosol | 2.6.1.39 | - | -
Glutarate-semialdehyde:NAD+ oxidoreductase | H2O + NAD+ + 5-Oxopentanoate => 2 H+ + NADH + Glutarate | cytosol | 1.2.1.20 | WP_019645433.1 | -
Glutaryl-CoA synthetase | ATP + CoA + Glutarate => ADP + Phosphate + Glutaryl-CoA | cytosol | 6.2.1.6 | WP_019645135.1 | -
Glutaryl-CoA dehydrogenase (citosol) | FAD + H+ + Glutaryl-CoA => Crotonoyl-CoA + CO2 + FADH2 | cytosol | 1.3.99.7 | WP_051089921.1 | -
Lysine racemase | L-Lysine <=> D-Lysine | cytosol | 5.1.1.9 | - | -
D Lysinepyruvate aminotransferase | Pyruvate + D-Lysine <=> D-Alanine + 6-Amino-2-oxohexanoate | cytosol | - | - | -
PPD2CSPp spontaneous cyclization reaction | 6-Amino-2-oxohexanoate <=> H2O + Delta1-Piperideine-2-carboxylate | cytosol | - | - | -
L PipecolateNADP 2 oxidoreductase | H+ + NADPH + Delta1-Piperideine-2-carboxylate => NADP+ + L-Pipecolate | cytosol | 1.5.1.21 | - | -
L Pipecolateoxygen 1 6 oxidoreductase | O2 + L-Pipecolate => H+ + Hydrogen peroxide + 2,3,4,5-Tetrahydropyridine-2-carboxylate | cytosol | 1.5.3.7 | WP_019644916.1 | -
AAPSAS | H+ + H2O + 2,3,4,5-Tetrahydropyridine-2-carboxylate <=> L 2 Aminoadipate 6 semialdehyde | cytosol | 1.2.1.31, 1.4.1.18 | - | -
L-aminoadipate-semialdehyde dehydrogenase (NADH) | H2O + NAD+ + L 2 Aminoadipate 6 semialdehyde => 2 H+ + NADH + L 2 Aminoadipate | cytosol | 1.2.1.31 | WP_019646907.1 | -
2 Oxoadipatelipoamde 2 oxidoreductase decarboxylating and acceptor succinylating | H+ + 2 Oxoadipate + Lipoamide => CO2 + S-Glutaryldihydrolipoamide | cytosol | 1.2.4.2 | WP_026345208.1 | -
Glutaryl CoAdihydrolipoamide S succinyltransferase | CoA + S-Glutaryldihydrolipoamide => Dihydrolipoamide + Glutaryl-CoA | cytosol | 2.3.1.61 | WP_043741859.1 | -